Organism: Sorghum bicolor
Source: MapMan bin assignment (PLAZA 5.0)

Glycosylase (2):
- LOC110437057 (formamidopyrimidine-DNA glycosylase-like)
- LOC8058397 (formamidopyrimidine-DNA glycosylase)

Apurinic/apyrimidinic (AP) endonuclease activities (3):
LOC8055254, LOC8076531, LOC8070906

Bifunctional glycosylase-lyase and endonuclease (1):
LOC8066977

Oxoguanine glycosylase (1):
LOC8064259

Glycosylase (1):
LOC8081924

Bifunctional glycosylase/lyase (3):
LOC8056049 LOC8061201 LOC8072510

Ligase (1):
LOC8067120

Phosphatase (2):
LOC8085967, LOC8075544

Protein (1):
- LOC8070726 (DNA-repair protein XRCC1)

Flap structure-specific endonuclease (2):
- LOC8080210 (flap endonuclease 1-B)
- LOC8061074 (flap endonuclease 1-A)

Uracil glycosylase (1):
LOC110436167

MapMan bin: DNA damage response > base excision repair (BER)
Identifier: 14.5
Parent bin: DNA damage response
Child terms with annotated genes: DNA damage response > base excision repair (BER) > formamidopyrimidine-DNA glycosylase (FPG1) (2); DNA damage response > base excision repair (BER) > apurinic/apyrimidinic (AP) endonuclease activities (3); DNA damage response > base excision repair (BER) > bifunctional glycosylase-lyase and endonuclease (NTH) (1); DNA damage response > base excision repair (BER) > oxoguanine DNA glycosylase (OGG1) (1); DNA damage response > base excision repair (BER) > methyladenine-DNA glycosylase (MAG) (1); DNA damage response > base excision repair (BER) > bifunctional DNA glycosylase/lyase (ROS1) (3); DNA damage response > base excision repair (BER) > DNA ligase (LIG1) (1); DNA damage response > base excision repair (BER) > DNA phosphatase (ZDP) (2); DNA damage response > base excision repair (BER) > DNA repair protein (XRCC1) (1); DNA damage response > base excision repair (BER) > flap structure-specific endonuclease (FEN1) (2); DNA damage response > base excision repair (BER) > uracil repair DNA glycosylase (UNG) (1)
